Organism: Vreelandella zhuhanensis. Proteins placed by automatic annotation (unreviewed entries).

Sub-pathway: pyridoxine 5'-phosphate from D-erythrose 4-phosphate
Step 2 of 5: 4-phosphoerythronate dehydrogenase (EC 1.1.1.290). Genes: pdxB (GPM19_14445, A0A7X3H355)
  4-phospho-D-erythronate + NAD(+) = (R)-3-hydroxy-2-oxo-4-phosphooxybutanoate + NADH + H(+) [RHEA:18829]
Step 3 of 5: phosphoserine transaminase (EC 2.6.1.52). Genes: serC (GPM19_00410, A0A7X3GXF1)
  O-phospho-L-serine + 2-oxoglutarate = 3-phosphooxypyruvate + L-glutamate [RHEA:14329]
  4-(phosphooxy)-L-threonine + 2-oxoglutarate = (R)-3-hydroxy-2-oxo-4-phosphooxybutanoate + L-glutamate [RHEA:16573]
Step 4 of 5: 4-hydroxythreonine-4-phosphate dehydrogenase (EC 1.1.1.262). Genes: pdxA (GPM19_13815, A0A7X3H429)
  4-(phosphooxy)-L-threonine + NAD(+) = 3-amino-2-oxopropyl phosphate + CO2 + NADH [RHEA:32275]
Step 5 of 5: pyridoxine 5'-phosphate synthase (EC 2.6.99.2). Genes: pdxJ (GPM19_00755, A0A7X3GXX3)
  3-amino-2-oxopropyl phosphate + 1-deoxy-D-xylulose 5-phosphate = pyridoxine 5'-phosphate + phosphate + 2 H2O + H(+) [RHEA:15265]

Pathway: pyridoxine 5'-phosphate biosynthesis (cofactor biosynthesis) in Vreelandella zhuhanensis.
